# Glyoxylate and dicarboxylate metabolism - Methylobacterium phyllosphaerae
KEGG pathway mphy00630
Organism: Methylobacterium phyllosphaerae (Prokaryotes > Bacteria > Alphaproteobacteria > Methylobacterium)
The steps and any description are KEGG's general ones. This genome's genes are matched to them by orthology.
Class: Metabolism > Carbohydrate metabolism

[Propanoyl-CoA metabolism, propanoyl-CoA => succinyl-CoA (module M00741, complete in this genome)]
Step 1: Propanoyl-CoA => (S)-Methylmalonyl-CoA. ATP + Propanoyl-CoA + HCO3- <=> ADP + Orthophosphate + (S)-Methylmalonyl-CoA (R01859, EC 6.4.1.3). Catalysed by propionyl-CoA carboxylase alpha subunit: MCBMB27_02193; propionyl-CoA carboxylase beta subunit: MCBMB27_02276.
Step 2: (S)-Methylmalonyl-CoA => (R)-Methylmalonyl-CoA. (R)-Methylmalonyl-CoA <=> (S)-Methylmalonyl-CoA (R02765, EC 5.1.99.1). Catalysed by methylmalonyl-CoA/ethylmalonyl-CoA epimerase: MCBMB27_01643.
Step 3: (R)-Methylmalonyl-CoA <=> Succinyl-CoA (R00833, EC 5.4.99.2). Catalysed by methylmalonyl-CoA mutase: MCBMB27_01366, MCBMB27_02548.

[Ethylmalonyl pathway (module M00373, partly present)]
Step 1: Acetyl-CoA => Acetoacetyl-CoA. 2 Acetyl-CoA <=> CoA + Acetoacetyl-CoA (R00238, EC 2.3.1.9). Catalysed by acetyl-CoA C-acetyltransferase: MCBMB27_00281, MCBMB27_00945, MCBMB27_03963, MCBMB27_04560, MCBMB27_04986.
Step 2: Acetoacetyl-CoA => (R)-3-Hydroxybutanoyl-CoA. (R)-3-Hydroxybutanoyl-CoA + NADP+ <=> Acetoacetyl-CoA + NADPH + H+ (R01977, EC 1.1.1.36). Catalysed by acetoacetyl-CoA reductase: MCBMB27_04561.
Step 3: (R)-3-Hydroxybutanoyl-CoA => Crotonoyl-CoA. (R)-3-Hydroxybutanoyl-CoA <=> Crotonoyl-CoA + H2O (R03027, EC 4.2.1.55). Catalysed by 3-hydroxybutyryl-CoA dehydratase: MCBMB27_04484.
Step 4: Crotonoyl-CoA => (2S)-Ethylmalonyl-CoA. (2S)-Ethylmalonyl-CoA + NADP+ <=> Crotonoyl-CoA + CO2 + NADPH + H+ (R09291, EC 1.3.1.85). Catalysed by crotonyl-CoA carboxylase/reductase: MCBMB27_00696.
Step 5: (2S)-Ethylmalonyl-CoA <=> (2R)-Ethylmalonyl-CoA (R09979, EC 5.1.99.1). Catalysed by methylmalonyl-CoA/ethylmalonyl-CoA epimerase: MCBMB27_01643.
Step 6: (2R)-Ethylmalonyl-CoA <=> (2S)-Methylsuccinyl-CoA (R09292, EC 5.4.99.63). Catalysed by ethylmalonyl-CoA mutase: MCBMB27_00697.
Step 7: (2S)-Methylsuccinyl-CoA => 2-Methylfumaryl-CoA. (2S)-Methylsuccinyl-CoA + Electron-transferring flavoprotein <=> 2-Methylfumaryl-CoA + Reduced electron-transferring flavoprotein (R09293, EC 1.3.8.12). Catalysed by (2S)-methylsuccinyl-CoA dehydrogenase: MCBMB27_03874.
Step 8: 2-Methylfumaryl-CoA => L-erythro-3-Methylmalyl-CoA. L-erythro-3-Methylmalyl-CoA <=> 2-Methylfumaryl-CoA + H2O (R05076, EC 4.2.1.148). Catalysed by 2-methylfumaryl-CoA hydratase: MCBMB27_03974.
Step 9: L-erythro-3-Methylmalyl-CoA => Propanoyl-CoA + Glyoxylate. Propanoyl-CoA + Glyoxylate <=> L-erythro-3-Methylmalyl-CoA (R00934, EC 4.1.3.24). Catalysed by malyl-CoA/(S)-citramalyl-CoA lyase: MCBMB27_01298, MCBMB27_03145.
Step 10: Glyoxylate <=> L-Malyl-CoA. L-Malyl-CoA <=> Acetyl-CoA + Glyoxylate (R00473, EC 4.1.3.24). Catalysed by malyl-CoA/(S)-citramalyl-CoA lyase: MCBMB27_01298, MCBMB27_03145.
Step 11: L-Malyl-CoA => (S)-Malate. Reaction R10612. No gene is listed for this step.
Step 12: From the product of step 9: Propanoyl-CoA => (S)-Methylmalonyl-CoA. Reaction R01859 (MCBMB27_02193, MCBMB27_02276), as in step 1 of module M00741.
Step 13: (S)-Methylmalonyl-CoA => (R)-Methylmalonyl-CoA. Reaction R02765 (MCBMB27_01643), as in step 2 of module M00741.
Step 14: (R)-Methylmalonyl-CoA => Succinyl-CoA. Reaction R00833 (MCBMB27_01366, MCBMB27_02548), as in step 3 of module M00741.

[Glyoxylate cycle (module M00012, partly present)]
Step 1: Acetyl-CoA + Oxaloacetate <=> Citrate. Citrate + CoA <=> Acetyl-CoA + H2O + Oxaloacetate (R00351, EC 2.3.3.1). Catalysed by citrate synthase: MCBMB27_01625.
Step 2: Citrate <=> cis-Aconitate. Reaction R01325. No gene is listed for this step.
Step 3: cis-Aconitate <=> Isocitrate. Reaction R01900. No gene is listed for this step.
Step 4: Isocitrate => Glyoxylate. Reaction R00479. No gene is listed for this step.
Step 5: Acetyl-CoA + Glyoxylate => (S)-Malate. (S)-Malate + CoA <=> Acetyl-CoA + H2O + Glyoxylate (R00472, EC 2.3.3.9). Catalysed by malate synthase: MCBMB27_01345. Alternatively: Reaction R00473 (MCBMB27_01298, MCBMB27_03145), as in step 10 of module M00373. Then: L-Malyl-CoA + H2O <=> (S)-Malate + CoA (R10612). No gene is listed for this reaction.
Step 6: (S)-Malate <=> Oxaloacetate. (S)-Malate + NAD+ <=> Oxaloacetate + NADH + H+ (R00342, EC 1.1.1.37). Catalysed by malate dehydrogenase: MCBMB27_00514.

[Further reactions]
- 2-Phosphoglycolate => Glycolate. 2-Phosphoglycolate + H2O <=> Glycolate + Orthophosphate (R01334, EC 3.1.3.18). Catalysed by phosphoglycolate phosphatase: MCBMB27_00451, MCBMB27_02144, MCBMB27_03454, MCBMB27_03960.
- Glycolate + Oxygen <=> Glyoxylate + Hydrogen peroxide (R00475, EC 1.1.3.15). Catalysed by glycolate dehydrogenase FAD-linked subunit: MCBMB27_03845; glycolate dehydrogenase FAD-binding subunit: MCBMB27_04164; glycolate dehydrogenase iron-sulfur subunit: MCBMB27_04163.
- Hydrogen peroxide => Oxygen. 2 Hydrogen peroxide <=> Oxygen + 2 H2O (R00009, EC 1.11.1.6). Catalysed by catalase: MCBMB27_00215, MCBMB27_01511.
- Glyoxylate + L-Glutamate => 2-Oxoglutarate + Glycine. Glycine + 2-Oxoglutarate <=> Glyoxylate + L-Glutamate (R00372, EC 2.6.1.44). Catalysed by alanine-glyoxylate transaminase / serine-glyoxylate transaminase / serine-pyruvate transaminase: MCBMB27_03152.
- Glyoxylate => Glycine. L-Alanine + Glyoxylate <=> Pyruvate + Glycine (R00369, EC 2.6.1.44). Catalysed by alanine-glyoxylate transaminase / serine-glyoxylate transaminase / serine-pyruvate transaminase: MCBMB27_03152.
- Glycine => L-Serine. 5,10-Methylenetetrahydrofolate + Glycine + H2O <=> Tetrahydrofolate + L-Serine (R00945, EC 2.1.2.1). Catalysed by glycine hydroxymethyltransferase: MCBMB27_03437.
- L-Serine + Glyoxylate <=> Hydroxypyruvate + Glycine (R00588, EC 2.6.1.45). Catalysed by alanine-glyoxylate transaminase / serine-glyoxylate transaminase / serine-pyruvate transaminase: MCBMB27_03152.
- Hydroxypyruvate => D-Glycerate. D-Glycerate + NAD+ <=> Hydroxypyruvate + NADH + H+ (R01388, EC 1.1.1.26, 1.1.1.29). Catalysed by glyoxylate reductase: MCBMB27_02130; glycerate dehydrogenase: MCBMB27_03151.
- Glycine => Ammonia. Glycine + Tetrahydrofolate + NAD+ <=> 5,10-Methylenetetrahydrofolate + Ammonia + CO2 + NADH + H+ (R01221, EC 1.4.1.27). Catalysed by dihydrolipoyl dehydrogenase: MCBMB27_00521, MCBMB27_00588, MCBMB27_03208, MCBMB27_04907.
- Glycine + Glyoxylate => D-erythro-3-Hydroxyaspartate. D-erythro-3-Hydroxyaspartate <=> Glycine + Glyoxylate (R09718, EC 4.1.3.41). Catalysed by 3-hydroxy-D-aspartate aldolase: MCBMB27_01184.
- Oxalate => Formate. Oxalate <=> Formate + CO2 (R00522, EC 4.1.1.2). Catalysed by oxalate decarboxylase: MCBMB27_01168, MCBMB27_05088.
- Formate <=> CO2. Formate + NAD+ <=> H+ + CO2 + NADH (R00519, EC 1.17.1.9). Catalysed by formate dehydrogenase major subunit: MCBMB27_00683, MCBMB27_00684, MCBMB27_04442; formate dehydrogenase iron-sulfur subunit: MCBMB27_00682, MCBMB27_04441; formate dehydrogenase subunit delta: MCBMB27_04443; formate dehydrogenase subunit gamma: MCBMB27_00681, MCBMB27_04440.
- Oxalyl-CoA => Formyl-CoA. Oxalyl-CoA <=> Formyl-CoA + CO2 (R01908, EC 4.1.1.8). Catalysed by oxalyl-CoA decarboxylase: MCBMB27_04882.
- Formyl-CoA => Oxalyl-CoA + Formate. Formyl-CoA + Oxalate <=> Formate + Oxalyl-CoA (R07290, EC 2.8.3.16). Catalysed by formyl-CoA transferase: MCBMB27_02230, MCBMB27_04879.
- (S)-Malate => L-Malyl-CoA. ATP + (S)-Malate + CoA <=> ADP + Orthophosphate + L-Malyl-CoA (R01256, EC 6.2.1.9). Catalysed by malate-CoA ligase subunit alpha: MCBMB27_03147; malate-CoA ligase subunit beta: MCBMB27_03148.
- Glycolate => Glyoxylate. Glycolate + Acceptor <=> Glyoxylate + Reduced acceptor (R00476, EC 1.1.99.14). Catalysed by glycolate dehydrogenase FAD-linked subunit: MCBMB27_03845; glycolate dehydrogenase FAD-binding subunit: MCBMB27_04164; glycolate dehydrogenase iron-sulfur subunit: MCBMB27_04163.
- Glycolate <=> Glyoxylate. Glycolate + NAD+ <=> Glyoxylate + NADH + H+ (R00717, EC 1.1.1.26, 1.1.1.29). Catalysed by glyoxylate reductase: MCBMB27_02130; glycerate dehydrogenase: MCBMB27_03151.
- L-Glutamate => L-Glutamine. ATP + L-Glutamate + Ammonia <=> ADP + Orthophosphate + L-Glutamine (R00253, EC 6.3.1.2). Catalysed by glutamine synthetase: MCBMB27_04570, MCBMB27_04571.
- D-Glycerate <=> 2-Hydroxy-3-oxopropanoate. D-Glycerate + NAD+ <=> 2-Hydroxy-3-oxopropanoate + NADH + H+ (R01745, EC 1.1.1.60). Catalysed by 2-hydroxy-3-oxopropionate reductase: MCBMB27_01402.
- D-Glycerate <=> 2-Hydroxy-3-oxopropanoate. D-Glycerate + NADP+ <=> 2-Hydroxy-3-oxopropanoate + NADPH + H+ (R01747, EC 1.1.1.60). Catalysed by 2-hydroxy-3-oxopropionate reductase: MCBMB27_01402.
- D-Glycerate => 2-Phospho-D-glycerate. D-Glycerate + ATP <=> 2-Phospho-D-glycerate + ADP (R08572, EC 2.7.1.165). Catalysed by glycerate 2-kinase: MCBMB27_05110.
- 4-Hydroxy-2-oxoglutarate <=> Pyruvate + Glyoxylate (R00470, EC 4.1.3.42). Catalysed by 2-dehydro-3-deoxyphosphogluconate aldolase / (4S)-4-hydroxy-2-oxoglutarate aldolase: MCBMB27_02917.
- N-Formylderivatives => Formate. Formamide + H2O <=> Formate + Ammonia (R00524, EC 3.5.1.49). Catalysed by formamidase: MCBMB27_04805.
- meso-Tartaric acid <=> 2-Hydroxy-3-oxosuccinate. meso-Tartaric acid + NAD+ <=> 2-Hydroxy-3-oxosuccinate + NADH + H+ (R02545, EC 1.1.1.93). Catalysed by tartrate dehydrogenase/decarboxylase / D-malate dehydrogenase: MCBMB27_00368, MCBMB27_03479.
- (R,R)-Tartaric acid <=> 2-Hydroxy-3-oxosuccinate. (R,R)-Tartaric acid + NAD+ <=> 2-Hydroxy-3-oxosuccinate + NADH + H+ (R06180, EC 1.1.1.93). Catalysed by tartrate dehydrogenase/decarboxylase / D-malate dehydrogenase: MCBMB27_00368, MCBMB27_03479.

[Other genes on the map]
- MCBMB27_03066: aconitate hydratase
- MCBMB27_03262: acyl-coenzyme
- MCBMB27_04895: acetyl-coenzyme
- MCBMB27_04798: glyoxylate/hydroxypyruvate reductase

[Modules complete in this genome]
- Propanoyl-CoA metabolism, propanoyl-CoA => succinyl-CoA (M00741)
